One subsystem of Gut microbiome atlas model msp_0500, a genome-scale metabolic model of unclassified Erysipelotrichaceae (metagenomic species pangenome msp_0500): 10 reactions.
The model file names no subsystems; reactions are grouped by the subsystem or pathway that their identifiers have in BiGG, VMH, KEGG or MetaCyc, so a group may be only a fragment of its pathway.

1. 1-(5-Phospho-D-ribosyl)-ATP:pyrophosphate phosphoribosyl-transferase, EC 2.4.2.17
   ATP + PRPP => PPi + Phosphoribosyl-ATP  (cytosol)

2. Phosphoribosyl-ATP pyrophosphohydrolase, EC 3.6.1.31
   H2O + Phosphoribosyl-ATP => PPi + Phosphoribosyl-AMP  (cytosol)

3. 1-(5-phospho-D-ribosyl)-AMP 1,6-hydrolase, EC 3.5.4.19
   H2O + Phosphoribosyl-AMP <=> phosphoribosylformiminoaicar-phosphate  (cytosol)

4. N-(5'-Phospho-D-ribosylformimino)-5-amino-1-, EC 5.3.1.16
   phosphoribosylformiminoaicar-phosphate <=> phosphoribulosylformimino-AICAR-phosphate  (cytosol)

5. Imidazole-glycerol-3-phosphate synthase, EC 2.4.2.-, 4.1.3.-, 4.3.2.10
   L-Glutamine + phosphoribulosylformimino-AICAR-phosphate => L-Glutamate + H+ + D-erythro-imidazol-glycerol-phosphate + AICAR  (cytosol)

6. 5-Amino-2-oxopentanoate:2-oxoglutarate aminotransferase, EC 2.6.1.9
   2-Oxoglutarate + L-histidinol-phosphate <=> L-Glutamate + imidazole acetol-phosphate  (cytosol)

7. D-erythro-1-(Imidazol-4-yl)glycerol 3-phosphate hydro-lyase, EC 4.2.1.19
   D-erythro-imidazol-glycerol-phosphate => H2O + imidazole acetol-phosphate  (cytosol)

8. 4-imidazolone-5-propanoate amidohydrolase, EC 3.5.2.7
   H2O + 4-Imidazolone-5-propanoate => N-Formimino-L-glutamate  (cytosol)

9. 4,5-Dihydro-4-oxo-5-imidazolepropanoate hydro-lyase, EC 4.2.1.49
   4-Imidazolone-5-propanoate => H2O + Urocanate  (cytosol)

10. L-Histidinol-phosphate phosphohydrolase, EC 3.1.3.15
   H2O + L-histidinol-phosphate => Phosphate + H+ + L-Histidinol  (cytosol)

Subsystem: Histidine metabolism